IMP biosynthesis via de novo pathway in Nocardioides currus

Class: Purine metabolism. Proteins placed by automatic annotation (unreviewed entries).

Sub-pathway: IMP from 5-formamido-1-(5-phospho-D-ribosyl)imidazole-4-carboxamide
Step 1 of 1: IMP cyclohydrolase (EC 3.5.4.10); phosphoribosylaminoimidazolecarboxamide formyltransferase (EC 2.1.2.3). Genes: purH (C7S10_07190, A0A2R7YZM5)
  IMP + H2O = 5-formamido-1-(5-phospho-D-ribosyl)imidazole-4-carboxamide [RHEA:18445]
  (6R)-10-formyltetrahydrofolate + 5-amino-1-(5-phospho-beta-D-ribosyl)imidazole-4-carboxamide = 5-formamido-1-(5-phospho-D-ribosyl)imidazole-4-carboxamide + (6S)-5,6,7,8-tetrahydrofolate [RHEA:22192]

Sub-pathway: N(1)-(5-phospho-D-ribosyl)glycinamide from 5-phospho-alpha-D-ribose 1-diphosphate
Step 1 of 2: amidophosphoribosyltransferase (EC 2.4.2.14). Genes: purF (C7S10_16765, A0A2R7YV29)
  5-phospho-beta-D-ribosylamine + L-glutamate + diphosphate = 5-phospho-alpha-D-ribose 1-diphosphate + L-glutamine + H2O [RHEA:14905]
Step 2 of 2: phosphoribosylamine--glycine ligase (EC 6.3.4.13). Genes: purD (C7S10_16900, A0A2R7YTQ4)
  5-phospho-beta-D-ribosylamine + glycine + ATP = N(1)-(5-phospho-beta-D-ribosyl)glycinamide + ADP + phosphate + H(+) [RHEA:17453]

Sub-pathway: N(2)-formyl-N(1)-(5-phospho-D-ribosyl)glycinamide from N(1)-(5-phospho-D-ribosyl)glycinamide (10-formyl THF route)
Step 1 of 1: phosphoribosylglycinamide formyltransferase 1 (EC 2.1.2.2). Genes: purN (C7S10_07185, A0A2R7Z0N8)
  N(1)-(5-phospho-beta-D-ribosyl)glycinamide + (6R)-10-formyltetrahydrofolate = N(2)-formyl-N(1)-(5-phospho-beta-D-ribosyl)glycinamide + (6S)-5,6,7,8-tetrahydrofolate + H(+) [RHEA:15053]

Sub-pathway: 5-amino-1-(5-phospho-D-ribosyl)imidazole from N(2)-formyl-N(1)-(5-phospho-D-ribosyl)glycinamide
Step 1 of 2: phosphoribosylformylglycinamidine synthase (EC 6.3.5.3). Genes: purS (C7S10_16840, A0A2R7YTP0), purL (C7S10_16820, A0A2R7YV47)
  N(2)-formyl-N(1)-(5-phospho-beta-D-ribosyl)glycinamide + L-glutamine + ATP + H2O = 2-formamido-N(1)-(5-O-phospho-beta-D-ribosyl)acetamidine + L-glutamate + ADP + phosphate + H(+) [RHEA:17129]
Step 1 of 2: phosphoribosylformylglycinamidine synthase (EC 6.3.5.3); glutaminase (EC 3.5.1.2). Genes: purQ (C7S10_16835, A0A2R7YTP5)
  N(2)-formyl-N(1)-(5-phospho-beta-D-ribosyl)glycinamide + L-glutamine + ATP + H2O = 2-formamido-N(1)-(5-O-phospho-beta-D-ribosyl)acetamidine + L-glutamate + ADP + phosphate + H(+) [RHEA:17129]
  L-glutamine + H2O = L-glutamate + NH4(+) [RHEA:15889]
Step 2 of 2: phosphoribosylformylglycinamidine cyclo-ligase (EC 6.3.3.1). Genes: purM (C7S10_16760, A0A2R7YU52)
  2-formamido-N(1)-(5-O-phospho-beta-D-ribosyl)acetamidine + ATP = 5-amino-1-(5-phospho-beta-D-ribosyl)imidazole + ADP + phosphate + H(+) [RHEA:23032]

Sub-pathway: 5-amino-1-(5-phospho-D-ribosyl)imidazole-4-carboxylate from 5-amino-1-(5-phospho-D-ribosyl)imidazole (N5-CAIR route)
Step 1 of 2: 5-(carboxyamino)imidazole ribonucleotide synthase (EC 6.3.4.18). Genes: purK (C7S10_07760, A0A2R7Z1X9)
  5-amino-1-(5-phospho-beta-D-ribosyl)imidazole + hydrogencarbonate + ATP = 5-carboxyamino-1-(5-phospho-D-ribosyl)imidazole + ADP + phosphate + 2 H(+) [RHEA:19317]
Step 2 of 2: 5-(carboxyamino)imidazole ribonucleotide mutase (EC 5.4.99.18). Genes: purE (C7S10_07765, A0A2R7Z0N2)
  5-carboxyamino-1-(5-phospho-D-ribosyl)imidazole + H(+) = 5-amino-1-(5-phospho-D-ribosyl)imidazole-4-carboxylate [RHEA:13193]

Sub-pathway: 5-amino-1-(5-phospho-D-ribosyl)imidazole-4-carboxamide from 5-amino-1-(5-phospho-D-ribosyl)imidazole-4-carboxylate
Step 1 of 2: phosphoribosylaminoimidazolesuccinocarboxamide synthase (EC 6.3.2.6). Genes: purC (C7S10_16865, A0A2R7YUK5)
  5-amino-1-(5-phospho-D-ribosyl)imidazole-4-carboxylate + L-aspartate + ATP = (2S)-2-[5-amino-1-(5-phospho-beta-D-ribosyl)imidazole-4-carboxamido]succinate + ADP + phosphate + 2 H(+) [RHEA:22628]
Step 2 of 2: adenylosuccinate lyase (EC 4.3.2.2). Genes: C7S10_16895 (A0A2R7YTQ3)
  (2S)-2-[5-amino-1-(5-phospho-beta-D-ribosyl)imidazole-4-carboxamido]succinate = 5-amino-1-(5-phospho-beta-D-ribosyl)imidazole-4-carboxamide + fumarate [RHEA:23920]
  N(6)-(1,2-dicarboxyethyl)-AMP = fumarate + AMP [RHEA:16853]

Sub-pathway: formate from 10-formyl-5,6,7,8-tetrahydrofolate
Step 1 of 1: formyltetrahydrofolate deformylase (EC 3.5.1.10). Genes: purU (C7S10_02200, A0A2R7Z1S1)
  (6R)-10-formyltetrahydrofolate + H2O = (6S)-5,6,7,8-tetrahydrofolate + formate + H(+) [RHEA:19833]
